Organism: Glycine max
Source: MapMan bin assignment (MapMan store resource 533)

Genes assigned to this bin (4):
- LOC100780826 (pyruvate dehydrogenase E1 component subunit beta-like)
- LOC100787512 (pyruvate dehydrogenase E1 component subunit beta-like)
- LOC100798407 (pyruvate dehydrogenase E1 component subunit beta-3, chloroplastic)
- LOC100811513 (pyruvate dehydrogenase E1 component subunit beta)

MapMan bin: Lipid metabolism > fatty acid metabolism > acetyl-CoA generation > plastidial pyruvate dehydrogenase complex > E1 pyruvate dehydrogenase subcomplex > subunit beta
Identifier: 5.1.2.2.1.2
Parent bin: Lipid metabolism > fatty acid metabolism > acetyl-CoA generation > plastidial pyruvate dehydrogenase complex > E1 pyruvate dehydrogenase subcomplex
